2-deoxy-D-ribose 1-phosphate degradation in Erythrocercus mccallii

Class: Carbohydrate degradation. Proteins placed by automatic annotation (unreviewed entries).

Sub-pathway: D-glyceraldehyde 3-phosphate and acetaldehyde from 2-deoxy-alpha-D-ribose 1-phosphate
Step 2 of 2: deoxyribose-phosphate aldolase (EC 4.1.2.4). Genes: Dera (ERYMCC_R05396, A0A7K5PIN1)
  2-deoxy-D-ribose 5-phosphate = D-glyceraldehyde 3-phosphate + acetaldehyde [RHEA:12821]
